Glutathione metabolism - Campylobacter pinnipediorum
KEGG pathway cpin00480
Organism: Campylobacter pinnipediorum (Prokaryotes > Bacteria > Campylobacterota > Campylobacter)
The steps and any description are KEGG's general ones. This genome's genes are matched to them by orthology.
Class: Metabolism > Metabolism of other amino acids

Reactions:
Cys-Gly => Glycine + L-Cysteine. Cys-Gly + H2O <=> L-Cysteine + Glycine (R00899, EC 3.4.11.1, 3.4.13.-). Catalysed by leucyl aminopeptidase: CPIN18020_1297; dipeptidase D: CPIN18020_0817.
R-S-Cysteinylglycine => S-Substituted L-cysteine + Glycine. R-S-Cysteinylglycine + H2O <=> S-Substituted L-cysteine + Glycine (R04951, EC 3.4.11.1, 3.4.13.-). Catalysed by leucyl aminopeptidase: CPIN18020_1297; dipeptidase D: CPIN18020_0817.
NADP+ => NADPH. Isocitrate + NADP+ <=> 2-Oxoglutarate + CO2 + NADPH + H+ (R00267, EC 1.1.1.42). Catalysed by isocitrate dehydrogenase: icd (CPIN18020_0802).
